Model Exported from COBRA Toolbox (emilpaulitz/PCM): MetaCyc:heme b biosynthesis I (aerobic)
Organism: Adiantum capillus-veneris
3 reactions and 4 genes.

1. uroporphyrinogen III decarboxylase d0 (UPPD_h), EC 4.1.1.37
   4 H+, proton + Uroporphyrinogen_III => 4 CO2, carbon dioxide + Coproporphyrinogen_III  (chloroplast)
   Genes: LOC147437534 [GOP47_0017711]

2. coproporphyrinogen III oxidase d0 (CPPGO_h), EC 1.3.3.3
   O2, oxygen + 2 H+, proton + Coproporphyrinogen_III => 2 H2O, water + 2 CO2, carbon dioxide + Protoporphyrinogen_IX  (chloroplast)
   Genes: LOC147462429 [GOP47_0001367] or GOP47_0002168

3. protoporphyrinogen-IX:oxygen oxidoreductase (R03222), EC 1.3.3.4
   3 O2, oxygen + Protoporphyrinogen_IX => 3 Hydrogen peroxide + Protoporphyrin  (chloroplast)
   Genes: LOC147437948 [GOP47_0017881]

Genes: LOC147437948, LOC147437534, LOC147462429, GOP47_0002168